Lelliottia_amnigena_S34_bc34_testmultiplegenomes (TheMEMOLab/SalmonMicrobialGenomeAtlas_SMGA): One carbon pool by folate
Organism: Lelliottia amnigena
8 reactions and 10 genes.
The model file names no subsystems; reactions are grouped by the subsystem or pathway that their identifiers have in BiGG, VMH, KEGG or MetaCyc, so a group may be only a fragment of its pathway.

1. 5 6 7 8 tetrahydrofolate NADP plus oxidoreductase (R_rxn00686), EC 1.5.1.3
   NADP+ + 5,6,7,8-Tetrahydrofolate <=> H+ + NADPH + 7,8-Dihydrofolate  (cytosol)
   Genes: Lelliottia_amnigena_S34_bc34__testmultiplegenomes.RAST.CDS.1227 or Lelliottia_amnigena_S34_bc34__testmultiplegenomes.RAST.CDS.5617

2. dihydrofolate NADP plus oxidoreductase (R_rxn01602), EC 1.5.1.3
   NADP+ + 7,8-Dihydrofolate <=> H+ + NADPH + Folate  (cytosol)
   Genes: Lelliottia_amnigena_S34_bc34__testmultiplegenomes.RAST.CDS.1227 or Lelliottia_amnigena_S34_bc34__testmultiplegenomes.RAST.CDS.5617

3. 5 methyltetrahydrofolate NADP plus oxidoreductase (R_rxn00910), EC 1.5.1.20
   NADP+ + 5-Methyltetrahydrofolate <=> H+ + NADPH + 5,10-Methylenetetrahydrofolate  (cytosol)
   Genes: Lelliottia_amnigena_S34_bc34__testmultiplegenomes.RAST.CDS.4669

4. 5 10 methylenetetrahydrofolate NADP plus oxidoreductase (R_rxn00907), EC 1.5.1.5
   NADP+ + 5,10-Methylenetetrahydrofolate <=> NADPH + 5,10-Methenyltetrahydrofolate  (cytosol)
   Genes: Lelliottia_amnigena_S34_bc34__testmultiplegenomes.RAST.CDS.36 or Lelliottia_amnigena_S34_bc34__testmultiplegenomes.RAST.CDS.35

5. 5 10 Methenyltetrahydrofolate 5 hydrolase decyclizing (R_rxn01211), EC 3.5.4.9
   H2O + 5,10-Methenyltetrahydrofolate <=> H+ + 10-Formyltetrahydrofolate  (cytosol)
   Genes: Lelliottia_amnigena_S34_bc34__testmultiplegenomes.RAST.CDS.36 or Lelliottia_amnigena_S34_bc34__testmultiplegenomes.RAST.CDS.35

6. S Aminomethyldihydrolipoylprotein 6S tetrahydrofolate aminomethyltransferase ammonia forming (R_rxn01652), EC 2.1.2.10
   H2O + 5,10-Methenyltetrahydrofolate <=> H+ + 5-Formyltetrahydrofolate  (cytosol)
   Genes: Lelliottia_amnigena_S34_bc34__testmultiplegenomes.RAST.CDS.3239 or Lelliottia_amnigena_S34_bc34__testmultiplegenomes.RAST.CDS.3237 or Lelliottia_amnigena_S34_bc34__testmultiplegenomes.RAST.CDS.3238

7. 5 Formyltetrahydrofolate cyclo ligase ADP forming (R_rxn01653), EC 6.3.3.2
   ATP + 5-Formyltetrahydrofolate => ADP + Phosphate + 5,10-Methenyltetrahydrofolate  (cytosol)
   Genes: Lelliottia_amnigena_S34_bc34__testmultiplegenomes.RAST.CDS.3728

8. R04326 (R_rxn03005), EC 2.1.2.2
   2 H+ + 5,6,7,8-Tetrahydrofolate + N2-Formyl-N1-(5-phospho-D-ribosyl)glycinamide <=> H2O + 5,10-Methenyltetrahydrofolate + N1-(5-Phospho-D-ribosyl)glycinamide  (cytosol)
   Genes: Lelliottia_amnigena_S34_bc34__testmultiplegenomes.RAST.CDS.3152